N(7)-methylguanine-tRNA biosynthesis in Streptococcus ferus

Class: tRNA modification. Proteins placed by automatic annotation (unreviewed entries).

Member: tRNA (guanine(46)-N(7))-methyltransferase (EC 2.1.1.33). Genes: trmB (NCTC12278_00393, A0A2X3W5B2)
  guanosine(46) in tRNA + S-adenosyl-L-methionine = N(7)-methylguanosine(46) in tRNA + S-adenosyl-L-homocysteine [RHEA:42708]
